Protein modification > glycosylation > O-linked glycosylation > hydroxyproline O-linked glycosylation > hydroxyproline-O-arabinosyltransferase (HPAT)
Lupinus albus, MapMan bin assignment (PLAZA 5.0)

Identifier: 18.1.2.1.1
Parent bin: Protein modification > glycosylation > O-linked glycosylation > hydroxyproline O-linked glycosylation

Genes assigned to this bin (5):
- Lalb_Chr01g0007331
- Lalb_Chr10g0106251
- Lalb_Chr14g0361841
- Lalb_Chr17g0347911
- Lalb_Chr19g0133091
